Organism: Erwinia piriflorinigrans CFBP 5888. Proteins placed by automatic annotation (unreviewed entries).

Sub-pathway: acetyl-CoA from acetate
Step 1 of 2: acetate kinase (EC 2.7.2.1). Genes: ackA (EPIR_2474, V5Z8Y7)
  acetate + ATP = acetyl phosphate + ADP [RHEA:11352]
Step 2 of 2: phosphate acetyltransferase (EC 2.3.1.8). Genes: pta (EPIR_2477, V5ZA84)
  acetyl-CoA + phosphate = acetyl phosphate + CoA [RHEA:19521]

Pathway: acetyl-CoA biosynthesis (metabolic intermediate biosynthesis) in Erwinia piriflorinigrans CFBP 5888.
